# AMPK signaling pathway - Neomonachus schauinslandi (Hawaiian monk seal)
KEGG pathway nsu04152
Organism: Neomonachus schauinslandi (Hawaiian monk seal) (Eukaryotes > Animals > Mammals > Carnivora)
Derived from the reference map by orthology, which does not show that the pathway is active here.
Class: Environmental Information Processing > Signal transduction

[Interactions and regulation (reference wiring, genes placed by orthology)]
* beta-D-Fructose 2,6-bisphosphate activates PFKL/PFKP/PFKM.
* beta-D-Fructose 2,6-bisphosphate inhibits FBP1/FBP2.
* HNF4A induces expression of G6PC3/G6PC1/G6PC2 and PCK1/PCK2.
* LEP activates LEPR.
* MAP3K7 activates PRKAA2 group (PRKAA2, PRKAA1, PRKAB2, PRKAB1, PRKAG2, PRKAG3, PRKAG1, 110578912 [PRKAG]) by phosphorylation.
* PRKAA2 group inhibits ELAVL1.
* PRKAA2 group activates PFKFB1 group (PFKFB1, PFKFB2, PFKFB3, PFKFB4), EEF2K, PPARGC1A, MLYCD and the complex of TSC1 + 110588066 [TSC2]/123323688 [TSC2] by phosphorylation.
* PRKAA2 group inhibits CRTC2, GYS1/GYS2, LIPE, HMGCR, ACACB, ACACA, MTOR/RPTOR/AKT1S1, TBC1D1 and CFTR by phosphorylation.
* PRKAA2 group indirectly activates CD36.
* PRKAA2 group indirectly inhibits SREBF1.
* CRTC2 induces expression of PCK1/PCK2 and PPARGC1A.
* EEF2K inhibits EEF2.
* ELAVL1 activates CCND1 and CCNA1/CCNA2/110575554 [CCNA].
* PPARGC1A changes state to PPARGC1A.
* PPARGC1A induces expression of SLC2A4.
* TBC1D1 inhibits RAB2A group (RAB2A, RAB8A, RAB10, RAB11B, RAB14).
* RAB2A group activates SLC2A4.
* SREBF1 induces expression of FASN, ACACA and SCD/SCD5.
* The complex of TSC1 + 110588066 [TSC2]/123323688 [TSC2] inhibits RHEB.
* RHEB activates MTOR/RPTOR/AKT1S1.
* MTOR/RPTOR/AKT1S1 activates RPS6KB2/RPS6KB1 and PPARG.
* MTOR/RPTOR/AKT1S1 inhibits EIF4EBP1 and ULK1.
* CREB1 group (CREB1, CREB3L4, CREB3L1, CREB3, CREB3L2, CREB3L3, CREB5) binds CRTC2.
* ADIPOQ activates ADIPOR1/ADIPOR2.
* ADIPOR1/ADIPOR2 indirectly activates Calcium cation.
* Calcium cation activates CAMKK2.
* CAMKK2 activates PRKAA2 group by phosphorylation.
* ADRA1A indirectly activates PRKAA2 group.
* The complex of STRADA/STRADB + CAB39L/CAB39 + STK11 activates PRKAA2 group by phosphorylation.
* NAD+ activates SIRT1.
* FOXO1/FOXO3 changes state to FOXO1/FOXO3.
* CIDEA inhibits PRKAA2 group.
* Malonyl-CoA inhibits CPT1A/CPT1B/CPT1C.
* IGF1 activates IGF1R.
* IGF1R activates IRS1 group (IRS1, IRS2, IRS4, 110571849 [IRS3]).
* IRS1 group activates PIK3CB group (PIK3CB, PIK3CD, PIK3CA, PIK3R2, PIK3R1, 110575009 [PIK3R1_2_3]).
* PIK3CB group activates Phosphatidylinositol-3,4,5-trisphosphate.
* Phosphatidylinositol-3,4,5-trisphosphate activates PDPK1.
* PDPK1 activates AKT1/AKT3/AKT2 by phosphorylation.
* AKT1/AKT3/AKT2 inhibits the complex of TSC1 + 110588066 [TSC2]/123323688 [TSC2].
* INS activates INSR.
* INSR activates IRS1 group.

[Genes]
* HMGCR (110591087): 3-hydroxy-3-methylglutaryl-Coenzyme A reductase [K00021; EC 1.1.1.34]
* SCD (110589245): stearoyl-CoA desaturase [K00507; EC 1.14.19.1]
* SCD5 (110591467): stearoyl-CoA desaturase 5 [K00507; EC 1.14.19.1]
* FASN (110572550): fatty acid synthase [K00665; EC 2.3.1.85]
* GYS1 (110572856): glycogen [starch] synthase, muscle isoform X1 [K00693; EC 2.4.1.11]
* GYS2 (110580940): glycogen [starch] synthase, liver isoform X1 [K00693; EC 2.4.1.11]
* PFKL (110571112): ATP-dependent 6-phosphofructokinase, liver type [K00850; EC 2.7.1.11]
* PFKP (110581150): ATP-dependent 6-phosphofructokinase, platelet type isoform X1 [K00850; EC 2.7.1.11]
* PFKM (110593512): ATP-dependent 6-phosphofructokinase, muscle type isoform X1 [K00850; EC 2.7.1.11]
* PIK3CB (110570825): phosphatidylinositol 4,5-bisphosphate 3-kinase catalytic subunit beta isoform [K00922; EC 2.7.1.153]
* PIK3CD (110575119): phosphatidylinositol 4,5-bisphosphate 3-kinase catalytic subunit delta isoform isoform X1 [K00922; EC 2.7.1.153]
* PIK3CA (110582352): phosphatidylinositol 4,5-bisphosphate 3-kinase catalytic subunit alpha isoform [K00922; EC 2.7.1.153]
* G6PC3 (110573191): glucose-6-phosphatase 3 isoform X1 [K01084; EC 3.1.3.9]
* G6PC1 (110573213): glucose-6-phosphatase catalytic subunit 1 isoform X1 [K01084; EC 3.1.3.9]
* G6PC2 (110592291): glucose-6-phosphatase 2 [K01084; EC 3.1.3.9]
* PFKFB3 (110586539): 6-phosphofructo-2-kinase/fructose-2, 6-bisphosphatase 3 isoform X2 [K01103; EC 2.7.1.105, 3.1.3.46]
* MLYCD (110591702): malonyl-CoA decarboxylase, mitochondrial [K01578; EC 4.1.1.9]
* PCK1 (110569843): phosphoenolpyruvate carboxykinase, cytosolic [GTP] isoform X1 [K01596; EC 4.1.1.32]
* PCK2 (110585155): phosphoenolpyruvate carboxykinase [GTP], mitochondrial isoform X2 [K01596; EC 4.1.1.32]
* ACACB (110592557): acetyl-CoA carboxylase 2 [K01946; EC 6.4.1.2, 6.3.4.14, 2.1.3.15]
* PIK3R2 (110574558): phosphatidylinositol 3-kinase regulatory subunit beta isoform X1 [K02649]
* 110575009: phosphoinositide-3-kinase regulatory subunit alpha/beta/delta [K02649]
* PIK3R1 (110591287): phosphatidylinositol 3-kinase regulatory subunit alpha isoform X1 [K02649]
* EEF2 (110593939): elongation factor 2 [K03234]
* PPP2R1A (110572998): serine/threonine-protein phosphatase 2A 65 kDa regulatory subunit A alpha isoform isoform X1 [K03456]
* PPP2R1B (110586118): serine/threonine-protein phosphatase 2A 65 kDa regulatory subunit A beta isoform isoform X3 [K03456]
* FBP1 (110569939): fructose-1,6-bisphosphatase 1 isoform X1 [K03841; EC 3.1.3.11]
* FBP2 (110569940): fructose-1,6-bisphosphatase isozyme 2 [K03841; EC 3.1.3.11]
* ADRA1A (110588511): alpha-1A adrenergic receptor isoform X1 [K04135]
* PPP2R2C (110569697): protein phosphatase 2, regulatory subunit B, gamma [K04354]
* PPP2R2A (110588530): serine/threonine-protein phosphatase 2A 55 kDa regulatory subunit B alpha isoform isoform X2 [K04354]
* PPP2R2B (110591291): serine/threonine-protein phosphatase 2A 55 kDa regulatory subunit B beta isoform isoform X2 [K04354]
* PPP2R2D (110592690): serine/threonine-protein phosphatase 2A 55 kDa regulatory subunit B delta isoform [K04354]
* PPP2CB (110584068): serine/threonine-protein phosphatase 2A catalytic subunit beta isoform [K04382; EC 3.1.3.16]
* PPP2CA (110591313): serine/threonine-protein phosphatase 2A catalytic subunit alpha isoform isoform X1 [K04382; EC 3.1.3.16]
* MAP3K7 (110583654): mitogen-activated protein kinase kinase kinase 7 isoform X2 [K04427; EC 2.7.11.25]
* AKT1 (110571694): RAC-alpha serine/threonine-protein kinase [K04456; EC 2.7.11.1]
* AKT3 (110574156): RAC-gamma serine/threonine-protein kinase [K04456; EC 2.7.11.1]
* AKT2 (110590250): RAC-beta serine/threonine-protein kinase [K04456; EC 2.7.11.1]
* CCND1 (110576391): G1/S-specific cyclin-D1 [K04503]
* INS (110576080): insulin [K04526]
* INSR (110593671): insulin receptor isoform X1 [K04527; EC 2.7.10.1]
* RPS6KB2 (110576039): ribosomal protein S6 kinase beta-2 isoform X2 [K04688; EC 2.7.11.1]
* RPS6KB1 (110592787): ribosomal protein S6 kinase beta-1 isoform X1 [K04688; EC 2.7.11.1]
* CFTR (110588952): cystic fibrosis transmembrane conductance regulator [K05031; EC 5.6.1.6]
* LEPR (110571805): leptin receptor [K05062]
* IGF1R (110572370): insulin-like growth factor 1 receptor [K05087; EC 2.7.10.1]
* LEP (110588997): leptin isoform X1 [K05424]
* IGF1 (110578055): insulin-like growth factor I isoform X1 [K05459]
* CREB1 (110592296): cyclic AMP-responsive element-binding protein 1 isoform X2 [K05870]
* CD36 (110579831): platelet glycoprotein 4 [K06259]
* PDPK1 (110587808): 3-phosphoinositide-dependent protein kinase 1 [K06276; EC 2.7.11.1]
* CCNA1 (110570307): cyclin-A1 [K06627]
* CCNA2 (110573041): cyclin-A2 [K06627]
* 110575554: LOW QUALITY PROTEIN: cyclin-A1-like [K06627]
* IRS2 (110585808): LOW QUALITY PROTEIN: insulin receptor substrate 2 [K07187]
* LIPE (110586439): hormone-sensitive lipase isoform X1 [K07188; EC 3.1.1.79]
* SLC2A4 (110584441): solute carrier family 2, facilitated glucose transporter member 4 isoform X1 [K07191]
* SREBF1 (110584579): sterol regulatory element-binding protein 1 isoform X2 [K07197]
* PRKAA2 (110575074): 5'-AMP-activated protein kinase catalytic subunit alpha-2 [K07198; EC 2.7.11.31]
* PRKAA1 (110586258): 5'-AMP-activated protein kinase catalytic subunit alpha-1 isoform X1 [K07198; EC 2.7.11.31]
* PRKAB2 (110578575): 5'-AMP-activated protein kinase subunit beta-2 [K07199]
* PRKAB1 (110592435): 5'-AMP-activated protein kinase subunit beta-1 [K07199]
* 110578912: LOW QUALITY PROTEIN: 5'-AMP-activated protein kinase subunit gamma-1-like [K07200]
* PRKAG2 (110582946): 5'-AMP-activated protein kinase subunit gamma-2 isoform X1 [K07200]
* PRKAG3 (110591932): 5'-AMP-activated protein kinase subunit gamma-3 [K07200]
* PRKAG1 (110593646): 5'-AMP-activated protein kinase subunit gamma-1 isoform X2 [K07200]
* FOXO1 (110570349): forkhead box protein O1 [K07201]
* PPARGC1A (110571302): peroxisome proliferator-activated receptor gamma coactivator 1-alpha isoform X1 [K07202]
* MTOR (110575132): serine/threonine-protein kinase mTOR isoform X1 [K07203; EC 2.7.11.1]
* RPTOR (110572566): regulatory-associated protein of mTOR isoform X1 [K07204]
* EIF4EBP1 (110573083): eukaryotic translation initiation factor 4E-binding protein 1 [K07205]
* TSC1 (110581464): hamartin isoform X1 [K07206]
* 110588066: tuberin [K07207]
* 123323688: tuberin-like [K07207]
* RHEB (110582977): GTP-binding protein Rheb [K07208]
* HNF4A (110579418): hepatocyte nuclear factor 4-alpha [K07292]
* ADIPOQ (110582398): adiponectin [K07296]
* ADIPOR1 (110577289): adiponectin receptor protein 1 [K07297]
* ADIPOR2 (110581073): adiponectin receptor protein 2 [K07297]
* STK11 (110593994): serine/threonine-protein kinase STK11 isoform X1 [K07298; EC 2.7.11.1]
* CAMKK2 (110588219): calcium/calmodulin-dependent protein kinase kinase 2 [K07359; EC 2.7.11.17]
* RAB2A (110579056): ras-related protein Rab-2A isoform X1 [K07877]
* RAB14 (110581429): ras-related protein Rab-14 [K07881]
* RAB8A (110574468): ras-related protein Rab-8A [K07901]
* RAB10 (110587146): ras-related protein Rab-10 [K07903]
* RAB11B (110594124): ras-related protein Rab-11B [K07905]
* STRADA (110570391): STE20-related kinase adapter protein alpha isoform X3 [K08271]
* CAB39L (110579782): calcium binding protein 39 [K08272]
* CAB39 (110580704): calcium binding protein 39 [K08272]
* EEF2K (110577488): LOW QUALITY PROTEIN: eukaryotic elongation factor 2 kinase [K08292; EC 2.7.11.20]
* PPARG (110585024): peroxisome proliferator-activated receptor gamma isoform X2 [K08530]
* CPT1A (110576386): carnitine O-palmitoyltransferase 1, liver isoform isoform X1 [K08765; EC 2.3.1.21]
* CREB5 (110580150): cyclic AMP-responsive element-binding protein 5 [K09047]
* CREB3L4 (110573501): cyclic AMP-responsive element-binding protein 3-like protein 4 [K09048]
* CREB3L1 (110575757): cyclic AMP-responsive element-binding protein 3-like protein 1 [K09048]
* CREB3 (110581463): cyclic AMP-responsive element-binding protein 3 isoform X2 [K09048]
* CREB3L2 (110582887): cyclic AMP-responsive element-binding protein 3-like protein 2 [K09048]
* CREB3L3 (110593955): cyclic AMP-responsive element-binding protein 3-like protein 3 [K09048]
* FOXO3 (110583686): forkhead box protein O3 [K09408]
* ACACA (110593290): acetyl-CoA carboxylase 1 isoform X1 [K11262; EC 6.4.1.2, 6.3.4.14, 2.1.3.15]
* SIRT1 (110589139): NAD-dependent protein deacetylase sirtuin-1 isoform X1 [K11411; EC 2.3.1.286]
* PPP2R3A (110570835): serine/threonine-protein phosphatase 2A regulatory subunit B'' subunit alpha isoform X1 [K11583]
* PPP2R3B (110579038): serine/threonine-protein phosphatase 2A regulatory subunit B'' subunit beta [K11583]
* PPP2R3C (110585176): serine/threonine-protein phosphatase 2A regulatory subunit B'' subunit gamma isoform X2 [K11583]
* PPP2R5C (110571677): serine/threonine-protein phosphatase 2A 56 kDa regulatory subunit gamma isoform isoform X2 [K11584]
* PPP2R5A (110574100): serine/threonine-protein phosphatase 2A 56 kDa regulatory subunit alpha isoform [K11584]
* PPP2R5B (110575958): serine/threonine-protein phosphatase 2A 56 kDa regulatory subunit beta isoform isoform X1 [K11584]
* 110580711: LOW QUALITY PROTEIN: serine/threonine-protein phosphatase 2A 56 kDa regulatory subunit delta isoform [K11584]
* PPP2R5D (110582173): serine/threonine-protein phosphatase 2A 56 kDa regulatory subunit delta isoform isoform X1 [K11584]
* PPP2R5E (110590730): serine/threonine-protein phosphatase 2A 56 kDa regulatory subunit epsilon isoform [K11584]
* ELAVL1 (110593676): ELAV-like protein 1 isoform X2 [K13088]
* IRS1 (110574308): insulin receptor substrate 1 [K16172]
* AKT1S1 (110577702): proline-rich AKT1 substrate 1 [K16184]
* CRTC2 (110573504): LOW QUALITY PROTEIN: CREB-regulated transcription coactivator 2 [K16333]
* 110571849: insulin receptor substrate 1-like [K17445]
* IRS4 (110570454): insulin receptor substrate 4 [K17446]
* STRADB (110592017): STE20-related kinase adapter protein beta [K17532]
* TBC1D1 (110590739): TBC1 domain family member 1 [K18341]
* PFKFB1 (110589625): 6-phosphofructo-2-kinase/fructose-2, 6-bisphosphatase 1 isoform X1 [K19028; EC 2.7.1.105, 3.1.3.46]
* PFKFB2 (110573891): 6-phosphofructo-2-kinase/fructose-2, 6-bisphosphatase 2 [K19029; EC 2.7.1.105, 3.1.3.46]
* PFKFB4 (110577648): 6-phosphofructo-2-kinase/fructose-2, 6-bisphosphatase 4 isoform X1 [K19030; EC 2.7.1.105, 3.1.3.46]
* CPT1B (110578311): carnitine O-palmitoyltransferase 1, muscle isoform isoform X1 [K19523; EC 2.3.1.21]
* CPT1C (110572887): carnitine O-palmitoyltransferase 1, brain isoform isoform X1 [K19524; EC 2.3.1.21]
* ULK1 (110587139): serine/threonine-protein kinase ULK1 [K21357; EC 2.7.11.1]
* CIDEA (110574341): cell death activator CIDE-A [K25893]
